Organism: Solanum tuberosum
Source: MapMan bin assignment (PLAZA 5.0)

Genes assigned to this bin (1):
- LOC102606314 (importin-4)

MapMan bin: Protein translocation > nucleus > nucleocytoplasmic transport > cargo receptor activities > import karyopherin (IMB4)
Identifier: 23.5.1.2.5
Parent bin: Protein translocation > nucleus > nucleocytoplasmic transport > cargo receptor activities
